Phosphatidylglycerol biosynthesis in Vibrio aquaticus

Class: Phospholipid metabolism. Proteins placed by automatic annotation (unreviewed entries).

Sub-pathway: phosphatidylglycerol from CDP-diacylglycerol
Step 2 of 2: phosphatidylglycerophosphatase (EC 3.1.3.27). Genes: EJ063_10025 (A0A3S0PP74)
  a 1,2-diacyl-sn-glycero-3-phospho-(1'-sn-glycero-3'-phosphate) + H2O = a 1,2-diacyl-sn-glycero-3-phospho-(1'-sn-glycerol) + phosphate [RHEA:33751]
